Amino acid metabolism > degradation > cysteine > sulfur dioxygenase
Utricularia gibba, MapMan bin assignment (PLAZA 5.0)

Identifier: 4.2.6.2
Parent bin: Amino acid metabolism > degradation > cysteine

Genes assigned to this bin (1):
- unitig_899.g15303
